Protein homeostasis > ubiquitin-proteasome system > 26S proteasome > 20S core particle > beta-type components > component beta type-5
Aegilops tauschii, MapMan bin assignment (PLAZA 5.0)

Identifier: 19.2.5.1.2.5
Parent bin: Protein homeostasis > ubiquitin-proteasome system > 26S proteasome > 20S core particle > beta-type components

Genes assigned to this bin (1):
- AET7Gv20278800
